Organism: Vanilla planifolia
Source: MapMan bin assignment (PLAZA 5.0)

Genes assigned to this bin (2):
- HPP92_002754
- HPP92_027754

MapMan bin: Cell wall organisation > cutin and suberin > biosynthesis regulation > transcription factor (SHN)
Identifier: 21.9.3.1
Parent bin: Cell wall organisation > cutin and suberin > biosynthesis regulation
